MapMan bin: Cellular respiration > oxidative phosphorylation > cytochrome c oxidase complex > accessory assembly components > component COX14
Species: Brassica rapa
Database: MapMan bin assignment (PLAZA 5.0)
Identifier: 2.4.5.2.2
Parent bin: Cellular respiration > oxidative phosphorylation > cytochrome c oxidase complex > accessory assembly components

Genes assigned to this bin (1):
- BraA06t25058Z
